Organism: Strigops habroptila. Proteins placed by automatic annotation (unreviewed entries).

Sub-pathway: L-methionine from L-homocysteine (MetH route)
Step 1 of 1: methionine synthase (EC 2.1.1.13). Genes: MTR (A0A672UFJ4)
  (6S)-5-methyl-5,6,7,8-tetrahydrofolate + L-homocysteine = (6S)-5,6,7,8-tetrahydrofolate + L-methionine [RHEA:11172]

Not placed at a step:
Other members. Genes: LOC115601220 (A0A672UHU0)

Pathway: L-methionine biosynthesis via de novo pathway (amino-acid biosynthesis) in Strigops habroptila.
